MapMan bin: RNA processing > mRNA silencing > transacting siRNA pathway > DRB4-DRB7.1 dsRNA-binding regulator complex > component DRB4
Species: Phyllostachys edulis
Database: MapMan bin assignment (PLAZA 5.0)
Identifier: 16.9.1.4.1
Parent bin: RNA processing > mRNA silencing > transacting siRNA pathway > DRB4-DRB7.1 dsRNA-binding regulator complex

Genes assigned to this bin (2):
- PH02Gene00719
- PH02Gene12831
